Arachidonic acid metabolism - Brettanomyces bruxellensis
KEGG pathway bbrx00590
Organism: Brettanomyces bruxellensis (Eukaryotes > Fungi > Ascomycetes > Pichiomycetes)
Derived from the reference map by orthology, which does not show that the pathway is active here.
Class: Metabolism > Lipid metabolism

Reactions
- Phosphatidylcholine <=> Arachidonate. Phosphatidylcholine + H2O <=> 1-Acyl-sn-glycero-3-phosphocholine + Arachidonate (R01317, EC 3.1.1.4). Catalysed by TAG lipase / steryl ester hydrolase / phospholipase A2 / LPA acyltransferase: BRETT_000480.
- Leukotriene A4 => Leukotriene B4. Leukotriene A4 + H2O <=> Leukotriene B4 (R03057, EC 3.3.2.6). Catalysed by leukotriene-A4 hydrolase: BRETT_001586.
